Organism: Oryza sativa ssp. japonica
Source: MapMan bin assignment (PLAZA 5.0)

Genes assigned to this bin (3):
- LOC107276497 (uncharacterized LOC107276497)
- LOC4328558 (small ribosomal subunit protein bS21c)
- LOC4344547 (small ribosomal subunit protein bS21c)

MapMan bin: Protein biosynthesis > organelle machinery > mitochondrial ribosome > small ribosomal subunit proteome > component mtRPS21 or psRPS21
Identifier: 17.7.1.2.18
Parent bin: Protein biosynthesis > organelle machinery > mitochondrial ribosome > small ribosomal subunit proteome
